Prephenate biosynthesis in Anoxybacteroides tepidamans

Class: Metabolic intermediate biosynthesis. Proteins placed by automatic annotation (unreviewed entries).

Sub-pathway: prephenate from chorismate
Step 1 of 1: chorismate mutase (EC 5.4.99.5). Genes: HNQ34_000480 (A0A7W8IMU5)
  chorismate = prephenate [RHEA:13897]
